Organism: Tortispora caseinolytica NRRL Y-17796. Proteins placed by automatic annotation (unreviewed entries).

Member: succinate-semialdehyde dehydrogenase (NAD(+)) (EC 1.2.1.24); succinate-semialdehyde dehydrogenase [NAD(P)(+)] (EC 1.2.1.16); succinate-semialdehyde dehydrogenase (NADP(+)) (EC 1.2.1.79). Genes: CANCADRAFT_381 (A0A1E4TJ66)
  succinate semialdehyde + NAD(+) + H2O = succinate + NADH + 2 H(+) [RHEA:13217]
  succinate semialdehyde + NADP(+) + H2O = succinate + NADPH + 2 H(+) [RHEA:13213]

Pathway: 4-aminobutanoate degradation (amino-acid degradation) in Tortispora caseinolytica NRRL Y-17796.
